Organism: Zea mays Ms71
Source: MaizeGDB_E2P2_Ms71 E2P2 pathway table (computationally predicted pathway/genome database)

Reaction steps:
1. a [glycerolipid]-linoleate + 2 reduced ferredoxin [iron-sulfur] cluster + dioxygen + 2 H+ => a [glycerolipid]-α-linolenate + 2 oxidized ferredoxin [iron-sulfur] cluster + 2 H2O (EC 1.14.19.35)
   enzyme: sn-2 acyl-lipid omega-3 desaturase (ferredoxin), encoded by Zm00035ab013900, Zm00035ab114920, Zm00035ab411600
2. a [glycerolipid]-linoleate + 2 ferrocytochrome b5 + dioxygen + 2 H+ => a [glycerolipid]-α-linolenate + 2 ferricytochrome b5 + 2 H2O (EC 1.14.19.25)
   no enzyme is linked to this step in the database

Genes (3): Zm00035ab013900, Zm00035ab114920, Zm00035ab411600

Pathway name: α-linolenate biosynthesis I (plants and red algae)

Identifier: PWY-5997
Pathway class: α-Linolenate Biosynthesis
Linked pathways: a [glycerolipid]-α-linolenate -> arachidonate biosynthesis I (6-desaturase, lower eukaryotes)
Evidence in the reference record: computational

Summary (from the reference record of this pathway):
General Background α-linolenate (often refferred to as simply linolenate) is a polyunsaturated fatty acid (18:3) that is an important constituent of plant membranes. It is also known as an ω-3 fatty acid, referring to the position of the first double bond from the methyl end of the fatty acid. Seed oils are the richest sources of α-linolenate, especially those of rapeseed (canola), soybeans, walnuts, flaxseed (Linseed), perilla, chia and hemp. It is also common in the lipids that are found in thylakoid membranes in the green leaves of broadleaf plants, and in cyanobacteria and alga [PMID 4621688, 414660]. α-linolenate is an essential fatty acid for animals, and is considered an essential dietary requirement for all mammals. About This Pathway In all plant tissues, the major glycerolipids are first synthesized using only palmityl (16:0) and oleoyl (18:1) acyl groups, the products of the plastidic saturated fatty acid synthesis (see palmitate biosynthesis II (bacteria and plants), stearate biosynthesis II (plants) and oleate biosynthesis I (plants)). Subsequent desaturation of the fatty acids to the highly unsaturated forms typical of the membranes of plant cells is carried while they are already attached to lipids. Most of the oleoyl-[acp] is released from the [acp]-moiety and exported from the plastid to the endoplasmic reticulum (ER), and is converted to oleoyl-CoA in the process by the plastidic acyl-CoA synthetase. The oleoyl-CoA is incorporated into lipids, forming a 1,2-diacyl-sn-glycerol-3-phosphate, a diacylglycerol, and a phosphatidylcholine. Further desaturation of the oleoyl groups to linoleoyl groups in the ER occurrs while incorporated into lipids. The first step, which produces a lipid linoleoyl group, is catalyzed by the fatty acyl Δ15 desaturase (endoplasmic reticulum), encoded by the FAD2 gene. The second step, which produces a lipid α-linolenoyl group, is catalyzed by the FAD3-encoded fatty acyl Δ15 desaturase (endoplasmic reticulum). A smaller portion of the oleoyl-[acp] molecules can be incorporated into a 1,2-diacyl-sn-glycerol-3-phosphate and a diacylglycerol within the chloroplast. In this case, the desaturation to a lipid linoleoyl group occurs by a plastidic desaturase, which is encoded by the FAD6 gene, and further desaturation into a lipid α-linolenoyl group is catalyzed by two plastidic desaturases, encoded by the FAD7 and FAD8 genes [PMID 12232435, 11814526].
